Pathway: Arginine biosynthesis - Moraxella ovis
KEGG pathway moi00220
Organism: Moraxella ovis (Prokaryotes > Bacteria > other Gammaproteobacteria > Moraxella)
Derived from the reference map by orthology, which does not show that the pathway is active here.
Class: Metabolism > Amino acid metabolism

Ornithine biosynthesis, glutamate => ornithine (module M00028, complete in this genome):
Step 1: L-Glutamate => N-Acetyl-L-glutamate. Acetyl-CoA + L-Glutamate <=> CoA + N-Acetyl-L-glutamate (R00259, EC 2.3.1.1). Catalysed by glutamate N-acetyltransferase / amino-acid N-acetyltransferase: argJ (MOVS_05460); amino-acid N-acetyltransferase: MOVS_09735.
Step 2: N-Acetyl-L-glutamate => N-Acetyl-L-glutamate 5-phosphate. ATP + N-Acetyl-L-glutamate <=> ADP + N-Acetyl-L-glutamate 5-phosphate (R02649, EC 2.7.2.8). Catalysed by acetylglutamate kinase: MOVS_03625.
Step 3: N-Acetyl-L-glutamate 5-phosphate => N-Acetyl-L-glutamate 5-semialdehyde. N-Acetyl-L-glutamate 5-semialdehyde + Orthophosphate + NADP+ <=> N-Acetyl-L-glutamate 5-phosphate + NADPH + H+ (R03443, EC 1.2.1.38). Catalysed by N-acetyl-gamma-glutamyl-phosphate reductase: MOVS_05990.
Step 4: N-Acetyl-L-glutamate 5-semialdehyde => N-Acetylornithine. N-Acetylornithine + 2-Oxoglutarate <=> N-Acetyl-L-glutamate 5-semialdehyde + L-Glutamate (R02283, EC 2.6.1.11). Catalysed by acetylornithine/N-succinyldiaminopimelate aminotransferase: MOVS_05520.
Step 5: N-Acetylornithine <=> L-Ornithine. N-Acetylornithine + L-Glutamate <=> L-Ornithine + N-Acetyl-L-glutamate (R02282, EC 2.3.1.35). Catalysed by glutamate N-acetyltransferase / amino-acid N-acetyltransferase: argJ.

Arginine biosynthesis, ornithine => arginine (module M00844, complete in this genome):
Step 1: Carbamoyl phosphate + L-Ornithine => L-Citrulline. Carbamoyl phosphate + L-Ornithine <=> Orthophosphate + L-Citrulline (R01398, EC 2.1.3.3). Catalysed by ornithine carbamoyltransferase: MOVS_05680.
Step 2: L-Citrulline + L-Aspartate => N-(L-Arginino)succinate. ATP + L-Citrulline + L-Aspartate <=> AMP + Diphosphate + N-(L-Arginino)succinate (R01954, EC 6.3.4.5). Catalysed by argininosuccinate synthase: MOVS_07140.
Step 3: N-(L-Arginino)succinate => L-Arginine + Fumarate. N-(L-Arginino)succinate <=> Fumarate + L-Arginine (R01086, EC 4.3.2.1). Catalysed by argininosuccinate lyase: MOVS_10380.

Ornithine-ammonia cycle (module M00978, partly present):
Step 1: Ammonia => L-Glutamine. ATP + L-Glutamate + Ammonia <=> ADP + Orthophosphate + L-Glutamine (R00253, EC 6.3.1.2). Catalysed by glutamine synthetase: glnA (MOVS_04430).
Step 2: L-Glutamine => Carbamoyl phosphate. 2 ATP + L-Glutamine + HCO3- + H2O <=> 2 ADP + Orthophosphate + L-Glutamate + Carbamoyl phosphate (R00575, EC 6.3.5.5). Catalysed by carbamoyl-phosphate synthase large subunit: carB (MOVS_06965); carbamoyl-phosphate synthase small subunit: MOVS_06975.
Step 3: Carbamoyl phosphate => L-Citrulline. Reaction R01398 (MOVS_05680), as in step 1 of module M00844.
Step 4: L-Citrulline => N-(L-Arginino)succinate. Reaction R01954 (MOVS_07140), as in step 2 of module M00844.
Step 5: N-(L-Arginino)succinate => L-Arginine. Reaction R01086 (MOVS_10380), as in step 3 of module M00844.
Step 6: L-Arginine => CO2 + Ammonia. Reaction R13308. No gene is listed for this step.

Further reactions:
  L-Glutamate <=> Ammonia. L-Glutamate + NADP+ + H2O <=> 2-Oxoglutarate + Ammonia + NADPH + H+ (R00248, EC 1.4.1.4). Catalysed by glutamate dehydrogenase (NADP+): MOVS_02570.
  L-Glutamine => Ammonia. L-Glutamine + H2O <=> L-Glutamate + Ammonia (R00256, EC 6.3.5.5). Catalysed by carbamoyl-phosphate synthase large subunit: carB; carbamoyl-phosphate synthase small subunit: MOVS_06975.
  2-Oxoglutarate => L-Glutamate. L-Alanine + 2-Oxoglutarate <=> Pyruvate + L-Glutamate (R00258, EC 2.6.1.2). Catalysed by alanine-synthesizing transaminase: MOVS_06120.

Compounds on the reference map, across all species:
CO2; Ammonia; L-Glutamate; 2-Oxoglutarate; L-Aspartate; L-Arginine; L-Glutamine; L-Ornithine; Urea; Fumarate; Carbamoyl phosphate; HCO3-; L-Citrulline; N-Acetylornithine; N-Acetyl-L-glutamate; Urea-1-carboxylate; N-Acetyl-L-glutamate 5-semialdehyde; N-(L-Arginino)succinate; N-Acetyl-L-glutamate 5-phosphate; N-Acetyl-L-citrulline; LysW-L-glutamate; LysW-L-glutamyl 5-phosphate; LysW-L-glutamate 5-semialdehyde; LysW-L-ornithine

Modules complete in this genome:
  Ornithine biosynthesis, glutamate => ornithine (M00028)
  Arginine biosynthesis, ornithine => arginine (M00844)

Related pathways:
  Citrate cycle (TCA cycle); Pyrimidine metabolism; Alanine, aspartate and glutamate metabolism; Arginine and proline metabolism; D-Amino acid metabolism; Nitrogen metabolism
